Peroxisome - Pseudomonas cannabina pv. alisalensis
KEGG pathway pcab04146
Organism: Pseudomonas cannabina pv. alisalensis (Prokaryotes > Bacteria > other Gammaproteobacteria > Pseudomonas)
Derived from the reference map by orthology, which does not show that the pathway is active here.
Class: Cellular Processes > Transport and catabolism

Peroxisomes are essential organelles that play a key role in redox signalling and lipid homeostasis. They contribute to many crucial metabolic processes such as fatty acid oxidation, biosynthesis of ether lipids and free radical detoxification. The biogenesis of peroxisomes starts with the early peroxins PEX3, PEX16 and PEX19 and proceeds via several steps. The import of membrane proteins into peroxisomes needs PEX19 for recognition, targeting and insertion via docking at PEX3. Matrix proteins in the cytosol are recognized by peroxisomal targeting signals (PTS) and transported to the docking complex at the peroxisomal membrane. Peroxisomes' deficiencies lead to severe and often fatal inherited peroxisomal disorders (PD). PDs are usually classified in two groups. The first group is disorders of peroxisome biogenesis which include Zellweger syndrome, and the second group is single peroxisomal enzyme deficiencies.

Genes
JGS08_19775: long-chain fatty acid--CoA ligase [K01897; EC 6.2.1.3]
JGS08_19780: long-chain-fatty-acid--CoA ligase [K01897; EC 6.2.1.3]
nudC (JGS08_13965): NAD(+) diphosphatase [K03426; EC 3.6.1.22]
JGS08_10970: NADP-dependent isocitrate dehydrogenase [K00031; EC 1.1.1.42]
JGS08_13875: hydroxymethylglutaryl-CoA lyase [K01640; EC 4.1.3.4]
katB (JGS08_10135): catalase KatB [K03781; EC 1.11.1.6]
JGS08_19080: superoxide dismutase family protein [K04565; EC 1.15.1.1]
sodB (JGS08_21275): superoxide dismutase [Fe] [K04564; EC 1.15.1.1]
JGS08_21730: superoxide dismutase [K04564; EC 1.15.1.1]
